Organism: Pandoraea terrigena. Proteins placed by automatic annotation (unreviewed entries).

Sub-pathway: protoheme from protoporphyrin-IX
Step 1 of 1: protoporphyrin ferrochelatase (EC 4.98.1.1); coproporphyrin ferrochelatase (EC 4.99.1.9). Genes: hemH (PTE31013_01144, A0A5E4T2U0)
  heme b + 2 H(+) = protoporphyrin IX + Fe(2+) [RHEA:22584]
  Fe-coproporphyrin III + 2 H(+) = coproporphyrin III + Fe(2+) [RHEA:49572]

Not placed at a step:
Other members. Genes: PTE31013_04705 (A0A5E4YQM8)

Pathway: protoheme biosynthesis (porphyrin-containing compound metabolism) in Pandoraea terrigena.
